External stimuli response > gravity > sensing and signalling > transcription factor (SHR)
Lotus japonicus, MapMan bin assignment (PLAZA 5.0)

Identifier: 26.3.1.4
Parent bin: External stimuli response > gravity > sensing and signalling

Genes assigned to this bin (3):
- Lj2g0006824
- Lj3g0001703
- Lj4g0003359
